Nucleotide Salvage Pathway in Psychromonas hadalis ATCC BAA 638
Subsystem of EMBL GEMs Psychromonas hadalis ATCC BAA 638, a genome-scale metabolic model of Psychromonas hadalis ATCC BAA 638. It holds 120 reactions and 62 genes.
The model file names no subsystems; reactions are grouped by the subsystem or pathway that their identifiers have in BiGG, VMH, KEGG or MetaCyc, so a group may be only a fragment of its pathway.

- 2',3'-Cyclic UMP + H2O → 3'-UMP + H+ in the periplasm. 2',3'-cyclic-nucleotide phosphodiesterase (UMP) (periplasm) (EC 3.1.4.16), encoded by WP_028866595.1.
- 3'-UMP + H2O → Phosphate + Uridine in the periplasm. 3'-nucleotidase (UMP) (periplasm) (EC 3.1.3.6), encoded by WP_028866595.1.
- 2',3'-Cyclic CMP + H2O → 3'-cmp + H+ in the periplasm. 2',3'-cyclic-nucleotide phosphodiesterase (CMP) (periplasm) (EC 3.1.4.16), encoded by WP_028866595.1.
- 3'-cmp + H2O → Cytidine + Phosphate in the periplasm. 3'-nucleotidase (CMP) (periplasm) (EC 3.1.3.6), encoded by WP_028866595.1.
- 2',3'-Cyclic AMP + H2O → 3'-AMP + H+ in the periplasm. 2',3'-cyclic-nucleotide phosphodiesterase (AMP) (periplasm) (EC 3.1.4.16), encoded by WP_028866595.1.
- 3'-AMP + H2O → Adenosine + Phosphate in the periplasm. 3'-nucleotidase (AMP) (periplasm) (EC 3.1.3.6), encoded by WP_028866595.1.
- 2',3'-Cyclic GMP + H2O → 3'-GMP + H+ in the periplasm. 2',3'-cyclic-nucleotide phosphodiesterase (GMP) (periplasm) (EC 3.1.4.16), encoded by WP_028866595.1.
- 3'-GMP + H2O → Guanosine + Phosphate in the periplasm. 3'-nucleotidase (GMP) (periplasm) (EC 3.1.3.6), encoded by WP_028866595.1.
- AMP + ATP ⇌ 2 ADP in the cytosol. Adenylate kinase (EC 2.7.4.3), encoded by WP_022941923.1.
- AMP + GTP ⇌ ADP + GDP in the cytosol. Adentylate kinase (GTP) (EC 2.7.4.4), encoded by WP_022941923.1.
- ATP → CAMP + Diphosphate in the cytosol. Adenylate cyclase (EC 4.6.1.1), encoded by WP_022940554.1.
- CAMP + H2O → AMP + H+ in the cytosol. 3',5'-cyclic-nucleotide phosphodiesterase (EC 3.1.4.53), encoded by WP_022941297.1.
- 2 ATP + H+ → P1,P4-Bis(5'-adenosyl) tetraphosphate + Diphosphate in the cytosol. Ap4A synthetase (EC 2.7.7), encoded by WP_022943222.1.
- P1,P4-Bis(5'-adenosyl) tetraphosphate + H2O → 2 ADP + 2 H+ in the cytosol. Ap4A hydrolase (EC 3.6.1.41), encoded by WP_022940221.1.
- ATP + H+ + H2O → ITP + Ammonium in the cytosol. ATP amine hydrolysis (spontaneous) (EC 3.5.4.18), spontaneous (no gene).
- AMP + ITP ⇌ ADP + IDP in the cytosol. Adentylate kinase (ITP), encoded by WP_022941923.1.
- H2O + ITP → H+ + IDP + Phosphate in the cytosol. Nucleoside-triphosphatase (ITP) (EC 3.6.1.5), encoded by WP_022942974.1.
- H2O + ITP → H+ + IMP + Diphosphate in the cytosol. Nucleoside triphosphate pyrophosphorylase (itp) (EC 3.6.1.8), encoded by WP_022942272.1.
- H2O + IMP → Inosine + Phosphate in the cytosol. 5'-nucleotidase (IMP) (EC 3.1.3.5), encoded by WP_022940873.1 or WP_022941572.1.
- Inosine + Phosphate ⇌ Hypoxanthine + Alpha-D-Ribose 1-phosphate in the cytosol. Purine-nucleoside phosphorylase (Inosine) (EC 2.4.2.15), encoded by WP_022941620.1 or WP_022941779.1.
- Hypoxanthine + 5-Phospho-alpha-D-ribose 1-diphosphate → IMP + Diphosphate in the cytosol. Hypoxanthine phosphoribosyltransferase (Hypoxanthine) (EC 2.4.2.8), encoded by WP_022940373.1 or WP_022941679.1.
- Deoxyinosine + Phosphate ⇌ 2-Deoxy-D-ribose 1-phosphate + Hypoxanthine in the cytosol. Purine-nucleoside phosphorylase (Deoxyinosine) (EC 2.4.2.4), encoded by WP_022941620.1 or WP_022941779.1.
- Deoxyuridine + Phosphate ⇌ 2-Deoxy-D-ribose 1-phosphate + Uracil in the cytosol. Deoxyuridine phosphorylase (EC 2.4.2.4), encoded by WP_022941620.1 or WP_022941983.1.
- Deoxyadenosine + Phosphate ⇌ 2-Deoxy-D-ribose 1-phosphate + Adenine in the cytosol. Purine-nucleoside phosphorylase (Deoxyadenosine) (EC 2.4.2.1), encoded by WP_022941620.1 or WP_022941779.1.
- Deoxyguanosine + Phosphate ⇌ 2-Deoxy-D-ribose 1-phosphate + Guanine in the cytosol. Purine-nucleoside phosphorylase (Deoxyguanosine) (EC 2.4.2.4), encoded by WP_022941620.1 or WP_022941779.1.
- Phosphate + Thymidine ⇌ 2-Deoxy-D-ribose 1-phosphate + Thymine in the cytosol. Thymidine phosphorylase (EC 2.4.2.4), encoded by WP_022941983.1.
- Guanine + 5-Phospho-alpha-D-ribose 1-diphosphate → GMP + Diphosphate in the cytosol. Guanine phosphoribosyltransferase (EC 2.4.2.8), encoded by WP_022940373.1 or WP_022941679.1.
- ATP + GMP ⇌ ADP + GDP in the cytosol. Guanylate kinase (GMP:ATP) (EC 2.7.4.8), encoded by WP_022942951.1.
- GMP + H2O → Guanosine + Phosphate in the cytosol. 5'-nucleotidase (GMP) (EC 3.1.3.5), encoded by WP_022940873.1 or WP_022941572.1 or WP_022941577.1.
- Guanosine + Phosphate ⇌ Guanine + Alpha-D-Ribose 1-phosphate in the cytosol. Purine-nucleoside phosphorylase (Guanosine) (EC 2.4.2.15), encoded by WP_022941620.1 or WP_022941779.1.
- Adenosine + Phosphate ⇌ Adenine + Alpha-D-Ribose 1-phosphate in the cytosol. Purine-nucleoside phosphorylase (Adenosine) (EC 2.4.2.1), encoded by WP_022941620.1 or WP_022941779.1.
- Adenine + 5-Phospho-alpha-D-ribose 1-diphosphate → AMP + Diphosphate in the cytosol. Adenine phosphoribosyltransferase (EC 2.4.2.8), encoded by WP_022943051.1.
- Phosphate + Xanthosine ⇌ Alpha-D-Ribose 1-phosphate + Xanthine in the cytosol. Purine-nucleoside phosphorylase (Xanthosine) (EC 2.4.2.1), encoded by WP_022941620.1 or WP_022941779.1.
- Phosphate + Uridine ⇌ Alpha-D-Ribose 1-phosphate + Uracil in the cytosol. Pyrimidine-nucleoside phosphorylase (uracil) (EC 2.4.2.3), encoded by WP_022941615.1.
- 5-Phospho-alpha-D-ribose 1-diphosphate + Uracil → Diphosphate + UMP in the cytosol. Uracil phosphoribosyltransferase (EC 2.4.2.9), encoded by WP_022943045.1.
- H2O + UMP → Phosphate + Uridine in the cytosol. 5'-nucleotidase (UMP) (EC 3.1.3.5), encoded by WP_022940531.1 or WP_022940873.1 or WP_022941572.1 or WP_022941577.1 or WP_022943156.1.
- GTP + Uridine → GDP + H+ + UMP in the cytosol. Uridine kinase (GTP:Uridine) (EC 2.7.1.48), encoded by WP_022942407.1.
- ATP + UMP ⇌ ADP + UDP in the cytosol. UMP kinase (EC 2.7.4.4), encoded by WP_022941207.1 or WP_022942004.1.
- 5-Phospho-alpha-D-ribose 1-diphosphate + Xanthine → Diphosphate + Xanthosine 5'-phosphate in the cytosol. Xanthine phosphoribosyltransferase (EC 2.4.2.8), encoded by WP_022940373.1.
- H2O + Xanthosine 5'-phosphate → Phosphate + Xanthosine in the cytosol. 5'-nucleotidase (XMP) (EC 3.1.3.5), encoded by WP_022940873.1 or WP_022941572.1 or WP_022941577.1.
- Cytosine + H+ + H2O → Ammonium + Uracil in the cytosol. Cytosine deaminase (EC 3.5.4.1), encoded by WP_022942983.1.
- ATP + CMP ⇌ ADP + CDP in the cytosol. Cytidylate kinase (CMP) (EC 2.7.4.25), encoded by WP_022942004.1.
- ATP + CDP ⇌ ADP + CTP in the cytosol. Nucleoside-diphosphate kinase (ATP:CDP) (EC 2.7.4.6), encoded by WP_022941923.1 or WP_022942985.1.
- CTP + H2O → CDP + H+ + Phosphate in the cytosol. Nucleoside-triphosphatase (CTP) (EC 3.6.1.5), encoded by WP_022942974.1.
- CDP + Reduced thioredoxin → DCDP + H2O + Oxidized thioredoxin in the cytosol. Ribonucleoside-diphosphate reductase (CDP) (EC 1.17.4.1), encoded by WP_022941959.1 or (WP_022941156.1 and WP_022941158.1) or (WP_022940455.1 and WP_022941156.1 and WP_022941158.1) or (WP_022941156.1 and WP_022941158.1 and WP_022941959.1).
- ATP + DCMP ⇌ ADP + DCDP in the cytosol. Cytidylate kinase (dCMP) (EC 2.7.4.25), encoded by WP_022942004.1.
- ATP + DCDP ⇌ ADP + DCTP in the cytosol. Nucleoside-diphosphate kinase (ATP:dCDP) (EC 2.7.4.6), encoded by WP_022941923.1 or WP_022942985.1.
- DCTP + H+ + H2O → DUTP + Ammonium in the cytosol. DCTP deaminase (EC 3.5.4.13), encoded by WP_022942343.1.
- ATP + DUDP ⇌ ADP + DUTP in the cytosol. Nucleoside-diphosphate kinase (ATP:dUDP) (EC 2.7.4.6), encoded by WP_022941923.1 or WP_022942985.1.
- DCTP + H2O → DCMP + H+ + Diphosphate in the cytosol. Nucleoside triphosphate pyrophosphorylase (dctp) (EC 3.6.1.65), encoded by WP_022940293.1.
- DCMP + H2O → Deoxycytidine + Phosphate in the cytosol. 5'-nucleotidase (dCMP) (EC 3.1.3.89), encoded by WP_022940873.1 or WP_022941572.1 or WP_022941577.1.
- Deoxycytidine + H+ + H2O → Deoxyuridine + Ammonium in the cytosol. Deoxycytidine deaminase (EC 3.5.4.5), encoded by WP_022941981.1.
- ATP + Deoxyuridine → ADP + DUMP + H+ in the cytosol. Deoxyuridine kinase (ATP:Deoxyuridine) (EC 2.7.1.21), encoded by WP_022942021.1.
- DUMP + H2O → Deoxyuridine + Phosphate in the cytosol. 5'-nucleotidase (dUMP) (EC 3.1.3.89), encoded by WP_022940531.1 or WP_022940873.1 or WP_022941572.1 or WP_022941577.1.
- DUMP + 5,10-Methylenetetrahydrofolate → 7,8-Dihydrofolate + DTMP in the cytosol. Thymidylate synthase (EC 2.1.1.45), encoded by WP_022941832.1.
- ATP + DTMP ⇌ ADP + DTDP in the cytosol. DTMP kinase (EC 2.7.4.9), encoded by WP_022942687.1.
- ATP + DTDP ⇌ ADP + DTTP in the cytosol. Nucleoside-diphosphate kinase (ATP:dTDP) (EC 2.7.4.6), encoded by WP_022941923.1 or WP_022942985.1.
- DTTP + H2O → DTMP + H+ + Diphosphate in the cytosol. Nucleoside triphosphate pyrophosphorylase (dttp) (EC 3.6.1.19), encoded by WP_022940293.1.
- DTMP + H2O → Phosphate + Thymidine in the cytosol. 5'-nucleotidase (dTMP) (EC 3.1.3.89), encoded by WP_022940531.1 or WP_022940873.1 or WP_022941572.1 or WP_022941577.1.
- ATP + Thymidine → ADP + DTMP + H+ in the cytosol. Thymidine kinase (ATP:thymidine) (EC 2.7.1.21), encoded by WP_022942021.1.
- ATP + DUMP ⇌ ADP + DUDP in the cytosol. Uridylate kinase (dUMP) (EC 2.7.4.9), encoded by WP_022941207.1.
- CTP + H2O → CMP + H+ + Diphosphate in the cytosol. Nucleoside triphosphate pyrophosphorylase (ctp) (EC 3.6.1.8), encoded by WP_022940293.1.
- CTP + Reduced thioredoxin → DCTP + H2O + Oxidized thioredoxin in the cytosol. Ribonucleoside triphosphate reductase  CTP (EC 1.17.4.2), encoded by WP_022939823.1 or WP_022942990.1.
- CTP + Flavodoxin (reduced) - obsolete → DCTP + H2O + Flavodoxin (oxidized) - obsolete in the cytosol. Ribonucleoside-triphosphate reductase (CTP) (flavodoxin), encoded by (WP_022940412.1 and WP_022942990.1) or (WP_022942962.1 and WP_022942990.1).
- CTP + 2 Flavodoxin reduced + 2 H+ → DCTP + 2 Flavodoxin semi oxidized + H2O in the cytosol. Ribonucleoside-triphosphate reductase (CTP) (flavodoxin), encoded by (WP_022940412.1 and WP_022942990.1) or (WP_022942962.1 and WP_022942990.1).
- 2 GTP → 2 Diphosphate + Cyclic diguanosine monophosphate in the cytosol. Diguanylate cyclase, encoded by WP_022940316.1 or WP_022940706.1 or WP_022940764.1 or WP_022940896.1 or WP_022941083.1 or WP_022941084.1 or WP_022941544.1 or WP_022941600.1 or WP_022941772.1 or WP_022942127.1 or WP_022942462.1 or WP_022942485.1 or WP_022942834.1.
- GTP + H+ + H2O → Ammonium + XTP in the cytosol. GTP amine hydrolysis (spontaneous), spontaneous (no gene).
- H2O + XTP → H+ + Diphosphate + Xanthosine 5'-phosphate in the cytosol. Nucleoside triphosphate pyrophosphorylase (xtp) (EC 3.6.1.66), encoded by WP_022942272.1.
- H2O + 5-Phosphoguanylyl(3->5)guanosine → 2 GMP + H+ in the cytosol. Linear diguanylate phosphodiesterase, no gene assigned.
- ATP + GDP ⇌ ADP + GTP in the cytosol. Nucleoside-diphosphate kinase (ATP:GDP) (EC 2.7.4.6), encoded by WP_022941923.1 or WP_022942985.1.
- ATP + UDP ⇌ ADP + UTP in the cytosol. Nucleoside-diphosphate kinase (ATP:UDP) (EC 2.7.4.6), encoded by WP_022941923.1 or WP_022942985.1.
- H2O + UTP → H+ + Diphosphate + UMP in the cytosol. Nucleoside triphosphate pyrophosphorylase (utp) (EC 3.6.1.8), encoded by WP_022940293.1.
- Reduced thioredoxin + UTP → DUTP + H2O + Oxidized thioredoxin in the cytosol. Ribonucleoside triphosphate reductase  UTP (EC 1.17.4.2), encoded by WP_022939823.1 or WP_022942990.1.
- UTP + Flavodoxin (reduced) - obsolete → DUTP + H2O + Flavodoxin (oxidized) - obsolete in the cytosol. Ribonucleoside-triphosphate reductase (UTP) (flavodoxin), encoded by (WP_022940412.1 and WP_022942990.1) or (WP_022942962.1 and WP_022942990.1).
- 2 Flavodoxin reduced + 2 H+ + UTP → DUTP + 2 Flavodoxin semi oxidized + H2O in the cytosol. Ribonucleoside-triphosphate reductase (UTP) (flavodoxin), encoded by (WP_022940412.1 and WP_022942990.1) or (WP_022942962.1 and WP_022942990.1).
- ATP + H+ + Nicotinate D-ribonucleotide ⇌ Deamino-NAD+ + Diphosphate in the cytosol. Nicotinate-nucleotide adenylyltransferase (EC 2.7.7.18), encoded by WP_022941318.1.
- H2O + Xanthosine 5'-phosphate → Phosphate + Xanthosine in the periplasm. 5'-nucleotidase (XMP) (EC 3.1.3.5), encoded by WP_022941572.1.
- H2O + IMP → Inosine + Phosphate in the periplasm. 5'-nucleotidase (IMP) (EC 3.1.3.5), encoded by WP_022941572.1.
- DIMP + H2O → Deoxyinosine + Phosphate in the periplasm. 5'-nucleotidase (dIMP) (periplasm), encoded by WP_022941572.1.
- DUMP + H2O → Deoxyuridine + Phosphate in the periplasm. 5'-nucleotidase (dUMP) (EC 3.1.3.89), encoded by WP_022941572.1.
- H2O + UMP → Phosphate + Uridine in the periplasm. 5'-nucleotidase (UMP) (EC 3.1.3.5), encoded by WP_022941572.1.
- DCMP + H2O → Deoxycytidine + Phosphate in the periplasm. 5'-nucleotidase (dCMP) (EC 3.1.3.89), encoded by WP_022941572.1.
- CMP + H2O → Cytidine + Phosphate in the cytosol. 5'-nucleotidase (CMP) (EC 3.1.3.91), encoded by WP_022940873.1 or WP_022941572.1 or WP_022941577.1 or WP_022943156.1.
- Cytidine + H+ + H2O → Ammonium + Uridine in the cytosol. Cytidine deaminase (EC 3.5.4.5), encoded by WP_022941617.1 or WP_022941981.1.
- Cytidine + GTP → CMP + GDP + H+ in the cytosol. Cytidine kinase (GTP) (EC 2.7.1.48), encoded by WP_022942407.1.
- CMP + H2O → Cytidine + Phosphate in the periplasm. 5'-nucleotidase (CMP) (EC 3.1.3.91), encoded by WP_022941572.1.
- DTMP + H2O → Phosphate + Thymidine in the periplasm. 5'-nucleotidase (dTMP) (EC 3.1.3.89), encoded by WP_022941572.1.
- DAMP + H2O → Deoxyadenosine + Phosphate in the periplasm. 5'-nucleotidase (dAMP) (EC 3.1.3.89), encoded by WP_022941572.1.
- AMP + H2O → Adenosine + Phosphate in the cytosol. 5'-nucleotidase (AMP) (EC 3.1.3.5), encoded by WP_022940873.1 or WP_022941572.1 or WP_022941577.1.
- Adenosine + H+ + H2O → Inosine + Ammonium in the cytosol. Adenosine deaminase (EC 3.5.4.4), encoded by WP_022939805.1 or WP_028866571.1.
- Adenosine + ATP → ADP + AMP + H+ in the cytosol. Adenosine kinase (EC 2.7.1.74), encoded by WP_022941923.1.
- AMP + H2O → Adenosine + Phosphate in the periplasm. 5'-nucleotidase (AMP) (EC 3.1.3.5), encoded by WP_022941572.1.
- DGMP + H2O → Deoxyguanosine + Phosphate in the periplasm. 5'-nucleotidase (dGMP) (EC 3.1.3.89), encoded by WP_022941572.1.
- GMP + H2O → Guanosine + Phosphate in the periplasm. 5'-nucleotidase (GMP) (EC 3.1.3.5), encoded by WP_022941572.1.
- GTP + H2O → GDP + H+ + Phosphate in the cytosol. Nucleoside-triphosphatase (GTP) (EC 3.6.5.6), encoded by WP_022942974.1.
- GTP + H2O → GMP + H+ + Diphosphate in the cytosol. Nucleoside triphosphate pyrophosphorylase (gtp) (EC 3.6.1.8), encoded by WP_022940293.1 or WP_033422197.1.
- ATP + H2O → AMP + H+ + Diphosphate in the cytosol. Nucleoside triphosphate pyrophosphorylase (atp) (EC 3.6.1.8), encoded by WP_022940293.1.
- GTP + H2O → Guanosine + Inorganic triphosphate in the cytosol. Nucleoside triphosphate tripolyhydrolase, encoded by WP_022941843.1.
- ADP + Reduced thioredoxin → DADP + H2O + Oxidized thioredoxin in the cytosol. Ribonucleoside-diphosphate reductase (ADP) (EC 1.17.4.1), encoded by WP_022941959.1 or (WP_022941156.1 and WP_022941158.1) or (WP_022940455.1 and WP_022941156.1 and WP_022941158.1) or (WP_022941156.1 and WP_022941158.1 and WP_022941959.1).
- ATP + DAMP ⇌ ADP + DADP in the cytosol. Deoxyadenylate kinase (EC 2.7.4.3), encoded by WP_022941700.1 or WP_022941923.1.
- ATP + DADP ⇌ ADP + DATP in the cytosol. Nucleoside-diphosphate kinase (ATP:dADP) (EC 2.7.4.6), encoded by WP_022941923.1 or WP_022942985.1.
- DATP + H+ + H2O → DITP + Ammonium in the cytosol. DATP amine hydrolysis (spontaneous), spontaneous (no gene).
- DITP + H2O → DIMP + H+ + Diphosphate in the cytosol. Nucleoside triphosphate pyrophosphorylase (ditp) (EC 3.6.1.66), encoded by WP_022942272.1.
- DIMP + H2O → Deoxyinosine + Phosphate in the cytosol. 5'-nucleotidase (dIMP), encoded by WP_022940873.1.
- DATP + H2O → DAMP + H+ + Diphosphate in the cytosol. Nucleoside triphosphate pyrophosphorylase (datp) (EC 3.6.1.19), encoded by WP_022940293.1.
- DAMP + H2O → Deoxyadenosine + Phosphate in the cytosol. 5'-nucleotidase (dAMP) (EC 3.1.3.89), encoded by WP_022940873.1 or WP_022941572.1 or WP_022941577.1.
- Deoxyadenosine + H+ + H2O → Deoxyinosine + Ammonium in the cytosol. Deoxyadenosine deaminase (EC 3.5.4.4), encoded by WP_022939805.1 or WP_028866571.1.
- GDP + Reduced thioredoxin → DGDP + H2O + Oxidized thioredoxin in the cytosol. Ribonucleoside-diphosphate reductase (GDP) (EC 1.17.4.1), encoded by WP_022941959.1 or (WP_022941156.1 and WP_022941158.1) or (WP_022940455.1 and WP_022941156.1 and WP_022941158.1) or (WP_022941156.1 and WP_022941158.1 and WP_022941959.1).
- ATP + DGMP ⇌ ADP + DGDP in the cytosol. Deoxyguanylate kinase (dGMP:ATP) (EC 2.7.4.8), encoded by WP_022942951.1.
- ATP + DGDP ⇌ ADP + DGTP in the cytosol. Nucleoside-diphosphate kinase (ATP:dGDP) (EC 2.7.4.6), encoded by WP_022941923.1 or WP_022942985.1.
- DGTP + H2O → DGMP + H+ + Diphosphate in the cytosol. Nucleoside triphosphate pyrophosphorylase (dgtp) (EC 3.6.1.19), encoded by WP_022940293.1 or WP_033422197.1.
- DGMP + H2O → Deoxyguanosine + Phosphate in the cytosol. 5'-nucleotidase (dGMP) (EC 3.1.3.89), encoded by WP_022940873.1 or WP_022941572.1 or WP_022941577.1.
- DGTP + H2O → Deoxyguanosine + Inorganic triphosphate in the cytosol. Nucleoside triphosphate tripolyhydrolase (EC 3.1.5.1), encoded by WP_022940459.1 or WP_022941843.1.
- Reduced thioredoxin + UDP → DUDP + H2O + Oxidized thioredoxin in the cytosol. Ribonucleoside-diphosphate reductase (UDP) (EC 1.17.4.1), encoded by WP_022941959.1 or (WP_022941156.1 and WP_022941158.1) or (WP_022940455.1 and WP_022941156.1 and WP_022941158.1) or (WP_022941156.1 and WP_022941158.1 and WP_022941959.1).
- ATP + Reduced thioredoxin → DATP + H2O + Oxidized thioredoxin in the cytosol. Ribonucleoside triphosphate reductase  ATP (EC 1.17.4.2), encoded by WP_022939823.1 or WP_022942990.1.
- ATP + Flavodoxin (reduced) - obsolete → DATP + H2O + Flavodoxin (oxidized) - obsolete in the cytosol. Ribonucleoside-triphosphate reductase (ATP) (flavodoxin), encoded by (WP_022940412.1 and WP_022942990.1) or (WP_022942962.1 and WP_022942990.1).
- ATP + 2 Flavodoxin reduced + 2 H+ → DATP + 2 Flavodoxin semi oxidized + H2O in the cytosol. Ribonucleoside-triphosphate reductase (ATP) (flavodoxin), encoded by (WP_022940412.1 and WP_022942990.1) or (WP_022942962.1 and WP_022942990.1).
- GTP + Reduced thioredoxin → DGTP + H2O + Oxidized thioredoxin in the cytosol. Ribonucleoside triphosphate reductase  GTP (EC 1.17.4.2), encoded by WP_022939823.1 or WP_022942990.1.
- GTP + Flavodoxin (reduced) - obsolete → DGTP + H2O + Flavodoxin (oxidized) - obsolete in the cytosol. Ribonucleoside-triphosphate reductase (GTP) (flavodoxin), encoded by (WP_022940412.1 and WP_022942990.1) or (WP_022942962.1 and WP_022942990.1).
- 2 Flavodoxin reduced + GTP + 2 H+ → DGTP + 2 Flavodoxin semi oxidized + H2O in the cytosol. Ribonucleoside-triphosphate reductase (GTP) (flavodoxin), encoded by (WP_022940412.1 and WP_022942990.1) or (WP_022942962.1 and WP_022942990.1).

Genes: WP_028866595.1, WP_022939805.1, WP_028866571.1, WP_022941923.1, WP_022940554.1, WP_022943051.1, WP_022940221.1, WP_022943222.1, WP_022942983.1, WP_022941617.1, WP_022941981.1, WP_022942407.1, WP_022942004.1, WP_022941700.1, WP_022942343.1, WP_022942951.1, WP_022940316.1, WP_022940706.1, WP_022940764.1, WP_022940896.1, WP_022941083.1, WP_022941084.1, WP_022941544.1, WP_022941600.1, WP_022941772.1, WP_022942127.1, WP_022942462.1, WP_022942485.1, WP_022942834.1, WP_022942687.1, WP_022942021.1, WP_022941620.1, WP_022941983.1, WP_022940373.1, WP_022941679.1, WP_022942985.1, WP_022941318.1, WP_022940531.1, WP_022940873.1, WP_022941572.1, WP_022941577.1, WP_022943156.1, WP_022942974.1, WP_022940293.1, WP_033422197.1, WP_022942272.1, WP_022940459.1, WP_022941843.1, WP_022941297.1, WP_022941779.1, WP_022941615.1, WP_022941959.1, WP_022941156.1, WP_022941158.1, WP_022940455.1, WP_022939823.1, WP_022942990.1, WP_022940412.1, WP_022942962.1, WP_022941832.1, WP_022941207.1, WP_022943045.1